Path2Models BMID000000141766: Benzoate degradation
Organism: Thermoanaerobacter brockii subsp. finnii (strain ATCC 43586 / DSM 3389 / AKO-1)
1 reaction and 1 gene.
The model assigns no subsystems; reactions are grouped by the KEGG pathway of their KEGG reaction, so a group may be only a fragment of its pathway. Arrows are two-way because the pipeline did not curate directions.

reaction | equation | compartment | EC | gene rule | PMID
acetaldehyde:NAD+ oxidoreductase (CoA-acetylating) | H(+) + NADH(2-) + acetyl-CoA(4-) <-> CoA + acetaldehyde + NAD(+) | intracellular | 1.2.1.10 | Thebr_0212 | -